# EPHA1
Organism: Macaca mulatta

Receptors in cell-cell communication lists:
1. EFNA1: listed by ConnectomeDB2025; inferred from the human pair; PMID 22568954
2. EFNA2: listed by ConnectomeDB2025; inferred from the human pair; PMID 22568954
3. EFNA3: listed by ConnectomeDB2025; inferred from the human pair; PMID 22568954
4. EFNA5: listed by ConnectomeDB2025; inferred from the human pair; PMID 22568954